Tricarboxylic acid cycle in Microvirga lotononidis

Class: Carbohydrate metabolism. Proteins placed by automatic annotation (unreviewed entries).

Sub-pathway: isocitrate from oxaloacetate
Step 1 of 2: citrate synthase (unknown stereospecificity) (EC 2.3.3.16); citrate (Si)-synthase (EC 2.3.3.1). Genes: MicloDRAFT_00068520 (I4YQ78), MicloDRAFT_00021700 (I4Z0E6)
  oxaloacetate + acetyl-CoA + H2O = citrate + CoA + H(+) [RHEA:16845]
Step 2 of 2: aconitate hydratase (EC 4.2.1.3). Genes: MicloDRAFT_00018690 (I4YZK3)
  citrate = D-threo-isocitrate [RHEA:10336]
Step 2 of 2: aconitate hydratase (EC 4.2.1.3); 2-methylisocitrate dehydratase (EC 4.2.1.99). Genes: MicloDRAFT_00016330 (I4YYW9)
  citrate = D-threo-isocitrate [RHEA:10336]
  (2S,3R)-3-hydroxybutane-1,2,3-tricarboxylate = 2-methyl-cis-aconitate + H2O [RHEA:17941]

Sub-pathway: succinate from succinyl-CoA (ligase route)
Step 1 of 1: succinate--CoA ligase (ADP-forming) (EC 6.2.1.5); succinate--CoA ligase (GDP-forming) (EC 6.2.1.4). Genes: sucD (MicloDRAFT_00059190, I4YMK6)
  succinate + ATP + CoA = succinyl-CoA + ADP + phosphate [RHEA:17661]
  GTP + succinate + CoA = succinyl-CoA + GDP + phosphate [RHEA:22120]
Step 1 of 1: succinate--CoA ligase (ADP-forming) (EC 6.2.1.5); succinate--CoA ligase (GDP-forming) (EC 6.2.1.4); malate--CoA ligase (EC 6.2.1.9). Genes: sucC (MicloDRAFT_00059200, I4YMK7)
  succinate + ATP + CoA = succinyl-CoA + ADP + phosphate [RHEA:17661]
  GTP + succinate + CoA = succinyl-CoA + GDP + phosphate [RHEA:22120]
  (S)-malate + ATP + CoA = (S)-malyl-CoA + ADP + phosphate [RHEA:26193]

Sub-pathway: fumarate from succinate (eukaryal route)
Step 1 of 1: succinate dehydrogenase (EC 1.3.5.1). Genes: MicloDRAFT_00059270 (I4YML4), MicloDRAFT_00059280 (I4YML5)
  a quinone + succinate = fumarate + a quinol [RHEA:40523]

Sub-pathway: (S)-malate from fumarate
Step 1 of 1: fumarate hydratase (EC 4.2.1.2). Genes: fumC (MicloDRAFT_00045740, I4YVK5)
  (S)-malate = fumarate + H2O [RHEA:12460]

Not placed at a step:
Other members. Genes: MicloDRAFT_00059290 (I4YML6), MicloDRAFT_00061070 (I4YN39), MicloDRAFT_00068510 (I4YQ77)
